AGORA2 Gabonia massiliensis DSM 100571: Citric acid cycle
Organism: Gabonia massiliensis DSM 100571
12 reactions and 17 genes.
Reactions are grouped by the subsystem they have in other AGORA2 strains.

reaction | equation | compartment | EC | gene rule | PMID
aconitase (half-reaction A, Citrate hydro-lyase) | Citrate <=> cis-Aconitate + H2O | cytoplasm | 4.2.1.3 | BN2628_RS02720 | -
aconitase (half-reaction B, Isocitrate hydro-lyase) | cis-Aconitate + H2O <=> Isocitrate | cytoplasm | 4.2.1.3 | BN2628_RS02720 | -
Oxaloacetate synthase, reversible | Citrate + CoA + H+ <=> Acetyl-CoA + H2O + Oxaloacetate | cytoplasm | 2.3.3.1, 2.3.3.3, 4.1.3.7 | BN2628_RS02710 | -
Malate Dehydrogenase | L-malate + NAD+ <=> H+ + NADH + Oxaloacetate | cytoplasm | 1.1.1.299, 1.1.1.37 | BN2628_RS07310 or BN2628_RS12165 | -
phosphoenolpyruvate carboxykinase | ATP + Oxaloacetate <=> ADP + CO2 + Phosphoenolpyruvate | cytoplasm | 4.1.1.49 | BN2628_RS10480 or BN2628_RS15410 | -
2-oxoglutarate synthase (rev) | CO2 + Reduced ferredoxin + Succinyl-CoA <=> 2-Oxoglutarate + CoA + Oxidized ferredoxin + H+ | cytoplasm | 1.2.7.3 | BN2628_RS05975 or BN2628_RS11695 or BN2628_RS05980 or BN2628_RS05985 or BN2628_RS11700 or BN2628_RS05990 or BN2628_RS11695 | -
pyruvate carboxylase | ATP + Bicarbonate + Pyruvate => ADP + H+ + Oxaloacetate + phosphate | cytoplasm | 6.4.1.1 | BN2628_RS00315 | -
fumarate reductase | Fumarate + Menaquinol 8 => Menaquinone 8 + Succinate | cytoplasm | 1.3.99.1 | - | -
succinate dehydrogenase (irreversible) | Ubiquinone-8 + Succinate => Fumarate + Ubiquinol-8 | cytoplasm | 1.3.5.2 | BN2628_RS10750 or BN2628_RS10760 or BN2628_RS10755 | -
fumarate reductase | 2-Demethylmenaquinol 8 + Fumarate => 2-Demethylmenaquinone 8 + Succinate | cytoplasm | 1.3.99.1 | - | -
fumarate reductase | Fumarate + Ubiquinol-8 => Ubiquinone-8 + Succinate | cytoplasm | 1.3.99.1 | - | -
Fumarase | Fumarate + H2O <=> L-malate | cytoplasm | 4.2.1.2 | BN2628_RS01190 | -